1-deoxy-D-xylulose 5-phosphate biosynthesis in Arcticibacter svalbardensis MN12-7

Class: Metabolic intermediate biosynthesis. Proteins placed by automatic annotation (unreviewed entries).

Sub-pathway: 1-deoxy-D-xylulose 5-phosphate from D-glyceraldehyde 3-phosphate and pyruvate
Step 1 of 1: 1-deoxy-D-xylulose-5-phosphate synthase (EC 2.2.1.7). Genes: dxs (ADIARSV_1802, R9GTJ5)
  D-glyceraldehyde 3-phosphate + pyruvate + H(+) = 1-deoxy-D-xylulose 5-phosphate + CO2 [RHEA:12605]
